Menaquinone biosynthesis in Clostridium innocuum ATCC 14501

Genome GCF_012317185.1 (Erysipelotrichia); 2 of 12 orthologous groups present.

- MenH, 2-succinyl-6-hydroxy-2,4-cyclohexadiene-1-carboxylate synthase (COG0596; EC 4.2.99.20): G4D54_RS05055 (WP_002607957.1, 292 aa), G4D54_RS05885 (WP_038274538.1, 263 aa), G4D54_RS05920 (WP_002608134.1, 236 aa), G4D54_RS18075 (WP_002607739.1, 220 aa)
  5-enolpyruvoyl-6-hydroxy-2-succinyl-cyclohex-3-ene-1-carboxylate = (1R,6R)-6-hydroxy-2-succinyl-cyclohexa-2,4-diene-1-carboxylate + pyruvate
- MtnN, Futalosine hydrolase (COG0775; EC 3.2.2.26): G4D54_RS01910 (WP_254224979.1, 146 aa), G4D54_RS09495 (WP_002608875.1, 226 aa), G4D54_RS23875 (WP_254224977.1, 73 aa)
  futalosine + H2O = dehypoxanthine futalosine + hypoxanthine
Not found in this genome: MenF (COG1169), MenD (COG1165), MenC (COG1441), MenE/FadK (COG0318), MenB (COG0447), FadM (COG0824), MenA (COG1575), MqnA (COG1427), Add (COG1816), MqnD (COG2107)
